Organism: Digitaria exilis
Source: MapMan bin assignment (PLAZA 5.0)

Genes assigned to this bin (2):
- Dexi4A01G0023800
- Dexi4B01G0023210

MapMan bin: DNA damage response > DNA damage sensing and signalling > DNA damage checkpoint activation > ATR-ATRIP DNA damage sensor complex > kinase component ATR
Identifier: 14.1.3.1.1
Parent bin: DNA damage response > DNA damage sensing and signalling > DNA damage checkpoint activation > ATR-ATRIP DNA damage sensor complex
